Biotin biosynthesis in Ananas comosus

Class: Cofactor biosynthesis. Proteins placed by automatic annotation (unreviewed entries).

Other members. Genes: LOC109711007 (A0A6P5F858)
